Organism: Solibacillus silvestris StLB046. Proteins placed by automatic annotation (unreviewed entries).

Sub-pathway: glycine from L-serine
Step 1 of 1: glycine hydroxymethyltransferase (EC 2.1.2.1). Genes: glyA (SSIL_3381, F2F406)
  (6R)-5,10-methylene-5,6,7,8-tetrahydrofolate + glycine + H2O = (6S)-5,6,7,8-tetrahydrofolate + L-serine [RHEA:15481]

Pathway: glycine biosynthesis (amino-acid biosynthesis) in Solibacillus silvestris StLB046.
